MapMan bin: Coenzyme metabolism > tetrapyrrol biosynthesis > 5-aminolevulinic acid formation > glutamyl-tRNA reductase regulation
Species: Durio zibethinus
Database: MapMan bin assignment (PLAZA 5.0)
Identifier: 7.12.1.3
Parent bin: Coenzyme metabolism > tetrapyrrol biosynthesis > 5-aminolevulinic acid formation
Child terms with annotated genes: Coenzyme metabolism > tetrapyrrol biosynthesis > 5-aminolevulinic acid formation > glutamyl-tRNA reductase regulation > regulatory factor (FLU) (2); Coenzyme metabolism > tetrapyrrol biosynthesis > 5-aminolevulinic acid formation > glutamyl-tRNA reductase regulation > regulatory factor (GluTRBP) (1)

Coenzyme metabolism > tetrapyrrol biosynthesis > 5-aminolevulinic acid formation > glutamyl-tRNA reductase regulation > regulatory factor (FLU) (2):
Duzib160G0466 Duzib235G0527

Coenzyme metabolism > tetrapyrrol biosynthesis > 5-aminolevulinic acid formation > glutamyl-tRNA reductase regulation > regulatory factor (GluTRBP) (1):
Duzib192G0032
